Aromatic Acid Breakdown in Halomonas huangheensis BJGMM B45
Subsystem of EMBL GEMs Halomonas huangheensis BJGMM B45, a genome-scale metabolic model of Halomonas huangheensis BJGMM B45. It holds 3 reactions and 4 genes.
The model file names no subsystems; reactions are grouped by the subsystem or pathway that their identifiers have in BiGG, VMH, KEGG or MetaCyc, so a group may be only a fragment of its pathway.

- H+ [periplasm] + 3 Hydroxyphenylacetic acid [periplasm] => H+ [cytosol] + 3 Hydroxyphenylacetic acid [cytosol]. HPA permease, encoded by WP_021820421.1.
- H+ + Nicotinamide adenine dinucleotide - reduced + O2 + 3 Hydroxyphenylacetic acid => H2O + Nicotinamide adenine dinucleotide + 3-4-Dihydroxyphenylacetate in the cytosol. HPA monooxygenase (EC 1.14.14.9), encoded by WP_021819166.1 and WP_031208004.1.
- Phenylacetic acid [extracellular space] <=> Phenylacetic acid [periplasm]. Phenylacetic acid transport via outer membrane porin, encoded by WP_021820219.1.